Regulon: LOC_Os05g41760 targets (part 4 of 9)
Species: Oryza sativa Japonica Group
Database: PlantRegMap

Genes with the motif in their promoter, continued:
LOC_Os04g09410, LOC_Os04g09450, LOC_Os04g09530, LOC_Os04g09550, LOC_Os04g09590, LOC_Os04g09680, LOC_Os04g09790, LOC_Os04g09800, LOC_Os04g09820, LOC_Os04g10140, LOC_Os04g10180, LOC_Os04g10210, LOC_Os04g10214, LOC_Os04g10219, LOC_Os04g10230, LOC_Os04g10330, LOC_Os04g10360, LOC_Os04g10420, LOC_Os04g10434, LOC_Os04g10460, LOC_Os04g10470, LOC_Os04g10569, LOC_Os04g10600, LOC_Os04g10730, LOC_Os04g11070,
LOC_Os04g11090, LOC_Os04g11140, LOC_Os04g11200, LOC_Os04g11230, LOC_Os04g11250, LOC_Os04g11270, LOC_Os04g11330, LOC_Os04g11440, LOC_Os04g11480, LOC_Os04g11520, LOC_Os04g11590, LOC_Os04g11660, LOC_Os04g11780, LOC_Os04g11790, LOC_Os04g11860, LOC_Os04g11940, LOC_Os04g12070, LOC_Os04g12180, LOC_Os04g12330, LOC_Os04g12340, LOC_Os04g12370, LOC_Os04g12450, LOC_Os04g12480, LOC_Os04g12530, LOC_Os04g12550,
LOC_Os04g12620, LOC_Os04g12690, LOC_Os04g12720, LOC_Os04g12744, LOC_Os04g12790, LOC_Os04g12850, LOC_Os04g12890, LOC_Os04g12950, LOC_Os04g12970, LOC_Os04g13040, LOC_Os04g13110, LOC_Os04g13130, LOC_Os04g13150, LOC_Os04g13160, LOC_Os04g13200, LOC_Os04g13210, LOC_Os04g13260, LOC_Os04g13350, LOC_Os04g13410, LOC_Os04g13450, LOC_Os04g13460, LOC_Os04g13470, LOC_Os04g13550, LOC_Os04g13610, LOC_Os04g13680,
LOC_Os04g13690, LOC_Os04g13710, LOC_Os04g13770, LOC_Os04g13860, LOC_Os04g13874, LOC_Os04g13930, LOC_Os04g14090, LOC_Os04g14210, LOC_Os04g14270, LOC_Os04g14320, LOC_Os04g14370, LOC_Os04g14410, LOC_Os04g14460, LOC_Os04g14510, LOC_Os04g14530, LOC_Os04g14560, LOC_Os04g14680, LOC_Os04g14760, LOC_Os04g14820, LOC_Os04g14840, LOC_Os04g14850, LOC_Os04g14890, LOC_Os04g14970, LOC_Os04g14980, LOC_Os04g15000,
LOC_Os04g15550, LOC_Os04g15570, LOC_Os04g15600, LOC_Os04g15680, LOC_Os04g15780, LOC_Os04g15890, LOC_Os04g15900, LOC_Os04g15944, LOC_Os04g16060, LOC_Os04g16070, LOC_Os04g16080, LOC_Os04g16150, LOC_Os04g16160, LOC_Os04g16230, LOC_Os04g16440, LOC_Os04g16468, LOC_Os04g16580, LOC_Os04g16630, LOC_Os04g16850, LOC_Os04g16870, LOC_Os04g16900, LOC_Os04g16950, LOC_Os04g17064, LOC_Os04g17190, LOC_Os04g17200,
LOC_Os04g17220, LOC_Os04g17280, LOC_Os04g17310, LOC_Os04g17590, LOC_Os04g17660, LOC_Os04g17669, LOC_Os04g17700, LOC_Os04g18030, LOC_Os04g18100, LOC_Os04g18110, LOC_Os04g18140, LOC_Os04g18244, LOC_Os04g18280, LOC_Os04g18330, LOC_Os04g18400, LOC_Os04g18430, LOC_Os04g18490, LOC_Os04g18510, LOC_Os04g18590, LOC_Os04g18730, LOC_Os04g18740, LOC_Os04g18780, LOC_Os04g18790, LOC_Os04g18800, LOC_Os04g18820,
LOC_Os04g18900, LOC_Os04g18920, LOC_Os04g18930, LOC_Os04g18980, LOC_Os04g19030, LOC_Os04g19050, LOC_Os04g19490, LOC_Os04g19500, LOC_Os04g19540, LOC_Os04g19550, LOC_Os04g19590, LOC_Os04g19700, LOC_Os04g19710, LOC_Os04g19740, LOC_Os04g19820, LOC_Os04g19830, LOC_Os04g19850, LOC_Os04g19920, LOC_Os04g19990, LOC_Os04g20090, LOC_Os04g20180, LOC_Os04g20210, LOC_Os04g20240, LOC_Os04g20260, LOC_Os04g20280,
LOC_Os04g20360, LOC_Os04g20380, LOC_Os04g20400, LOC_Os04g20450, LOC_Os04g20510, LOC_Os04g20590, LOC_Os04g20650, LOC_Os04g20690, LOC_Os04g20749, LOC_Os04g20860, LOC_Os04g20900, LOC_Os04g20990, LOC_Os04g21020, LOC_Os04g21040, LOC_Os04g21050, LOC_Os04g21060, LOC_Os04g21100, LOC_Os04g21120, LOC_Os04g21130, LOC_Os04g21250, LOC_Os04g21360, LOC_Os04g21430, LOC_Os04g21460, LOC_Os04g21570, LOC_Os04g21590,
LOC_Os04g21640, LOC_Os04g21650, LOC_Os04g21660, LOC_Os04g21700, LOC_Os04g21705, LOC_Os04g21740, LOC_Os04g21780, LOC_Os04g21810, LOC_Os04g21840, LOC_Os04g21980, LOC_Os04g21990, LOC_Os04g22040, LOC_Os04g22130, LOC_Os04g22140, LOC_Os04g22210, LOC_Os04g22220, LOC_Os04g22300, LOC_Os04g22360, LOC_Os04g22420, LOC_Os04g22450, LOC_Os04g22570, LOC_Os04g22680, LOC_Os04g22700, LOC_Os04g22760, LOC_Os04g22780,
LOC_Os04g22820, LOC_Os04g22860, LOC_Os04g22870, LOC_Os04g22920, LOC_Os04g22940, LOC_Os04g22970, LOC_Os04g23000, LOC_Os04g23210, LOC_Os04g23240, LOC_Os04g23250, LOC_Os04g23340, LOC_Os04g23500, LOC_Os04g23510, LOC_Os04g23590, LOC_Os04g23660, LOC_Os04g23739, LOC_Os04g23830, LOC_Os04g23849, LOC_Os04g23980, LOC_Os04g23990, LOC_Os04g24000, LOC_Os04g24070, LOC_Os04g24140, LOC_Os04g24165, LOC_Os04g24170,
LOC_Os04g24180, LOC_Os04g24190, LOC_Os04g24200, LOC_Os04g24240, LOC_Os04g24290, LOC_Os04g24294, LOC_Os04g24350, LOC_Os04g24360, LOC_Os04g24410, LOC_Os04g24520, LOC_Os04g24530, LOC_Os04g24600, LOC_Os04g24840, LOC_Os04g24930, LOC_Os04g24950, LOC_Os04g24960, LOC_Os04g24970, LOC_Os04g25060, LOC_Os04g25070, LOC_Os04g25080, LOC_Os04g25100, LOC_Os04g25180, LOC_Os04g25280, LOC_Os04g25290, LOC_Os04g25320,
LOC_Os04g25360, LOC_Os04g25410, LOC_Os04g25440, LOC_Os04g25480, LOC_Os04g25490, LOC_Os04g25550, LOC_Os04g25650, LOC_Os04g25790, LOC_Os04g25820, LOC_Os04g25840, LOC_Os04g25890, LOC_Os04g25950, LOC_Os04g25960, LOC_Os04g25990, LOC_Os04g26010, LOC_Os04g26140, LOC_Os04g26200, LOC_Os04g26360, LOC_Os04g26420, LOC_Os04g26510, LOC_Os04g26520, LOC_Os04g26540, LOC_Os04g26620, LOC_Os04g26680, LOC_Os04g26841,
LOC_Os04g26890, LOC_Os04g26930, LOC_Os04g26994, LOC_Os04g27010, LOC_Os04g27200, LOC_Os04g27330, LOC_Os04g27410, LOC_Os04g27480, LOC_Os04g27560, LOC_Os04g27600, LOC_Os04g27620, LOC_Os04g27630, LOC_Os04g27750, LOC_Os04g27800, LOC_Os04g27820, LOC_Os04g27840, LOC_Os04g27860, LOC_Os04g27880, LOC_Os04g27950, LOC_Os04g27960, LOC_Os04g27990, LOC_Os04g28010, LOC_Os04g28040, LOC_Os04g28060, LOC_Os04g28100,
LOC_Os04g28170, LOC_Os04g28180, LOC_Os04g28250, LOC_Os04g28280, LOC_Os04g28290, LOC_Os04g28300, LOC_Os04g28310, LOC_Os04g28320, LOC_Os04g28330, LOC_Os04g28370, LOC_Os04g28440, LOC_Os04g28490, LOC_Os04g28530, LOC_Os04g28580, LOC_Os04g28630, LOC_Os04g28640, LOC_Os04g28670, LOC_Os04g28700, LOC_Os04g28720, LOC_Os04g28805, LOC_Os04g28830, LOC_Os04g28860, LOC_Os04g28870, LOC_Os04g28880, LOC_Os04g28970,
LOC_Os04g28980, LOC_Os04g28990, LOC_Os04g29080, LOC_Os04g29240, LOC_Os04g29250, LOC_Os04g29350, LOC_Os04g29410, LOC_Os04g29440, LOC_Os04g29490, LOC_Os04g29510, LOC_Os04g29610, LOC_Os04g29630, LOC_Os04g29780, LOC_Os04g29790, LOC_Os04g29850, LOC_Os04g29860, LOC_Os04g29930, LOC_Os04g29950, LOC_Os04g29990, LOC_Os04g30070, LOC_Os04g30080, LOC_Os04g30150, LOC_Os04g30170, LOC_Os04g30180, LOC_Os04g30200,
LOC_Os04g30210, LOC_Os04g30220, LOC_Os04g30230, LOC_Os04g30370, LOC_Os04g30380, LOC_Os04g30410, LOC_Os04g30430, LOC_Os04g30470, LOC_Os04g30520, LOC_Os04g30570, LOC_Os04g30600, LOC_Os04g30650, LOC_Os04g30680, LOC_Os04g30740, LOC_Os04g30780, LOC_Os04g30810, LOC_Os04g30960, LOC_Os04g31000, LOC_Os04g31010, LOC_Os04g31040, LOC_Os04g31140, LOC_Os04g31190, LOC_Os04g31210, LOC_Os04g31230, LOC_Os04g31240,
LOC_Os04g31270, LOC_Os04g31300, LOC_Os04g31330, LOC_Os04g31484, LOC_Os04g31540, LOC_Os04g31550, LOC_Os04g31570, LOC_Os04g31580, LOC_Os04g31670, LOC_Os04g31690, LOC_Os04g31720, LOC_Os04g31790, LOC_Os04g31804, LOC_Os04g31840, LOC_Os04g31910, LOC_Os04g31950, LOC_Os04g31960, LOC_Os04g32010, LOC_Os04g32030, LOC_Os04g32060, LOC_Os04g32080, LOC_Os04g32090, LOC_Os04g32120, LOC_Os04g32160, LOC_Os04g32180,
LOC_Os04g32220, LOC_Os04g32250, LOC_Os04g32260, LOC_Os04g32300, LOC_Os04g32310, LOC_Os04g32320, LOC_Os04g32380, LOC_Os04g32390, LOC_Os04g32430, LOC_Os04g32460, LOC_Os04g32490, LOC_Os04g32510, LOC_Os04g32570, LOC_Os04g32590, LOC_Os04g32600, LOC_Os04g32650, LOC_Os04g32710, LOC_Os04g32760, LOC_Os04g32790, LOC_Os04g32870, LOC_Os04g32890, LOC_Os04g32900, LOC_Os04g32930, LOC_Os04g32980, LOC_Os04g33020,
LOC_Os04g33040, LOC_Os04g33050, LOC_Os04g33060, LOC_Os04g33080, LOC_Os04g33130, LOC_Os04g33280, LOC_Os04g33300, LOC_Os04g33310, LOC_Os04g33470, LOC_Os04g33480, LOC_Os04g33510, LOC_Os04g33580, LOC_Os04g33620, LOC_Os04g33650, LOC_Os04g33670, LOC_Os04g33690, LOC_Os04g33770, LOC_Os04g33800, LOC_Os04g33840, LOC_Os04g33870, LOC_Os04g33885, LOC_Os04g33890, LOC_Os04g33900, LOC_Os04g34030, LOC_Os04g34050,
LOC_Os04g34160, LOC_Os04g34180, LOC_Os04g34220, LOC_Os04g34340, LOC_Os04g34440, LOC_Os04g34480, LOC_Os04g34500, LOC_Os04g34510, LOC_Os04g34550, LOC_Os04g34580, LOC_Os04g34640, LOC_Os04g34670, LOC_Os04g34690, LOC_Os04g34740, LOC_Os04g34760, LOC_Os04g34850, LOC_Os04g34890, LOC_Os04g34910, LOC_Os04g34970, LOC_Os04g34976, LOC_Os04g34984, LOC_Os04g35020, LOC_Os04g35030, LOC_Os04g35090, LOC_Os04g35130,
LOC_Os04g35160, LOC_Os04g35170, LOC_Os04g35200, LOC_Os04g35220, LOC_Os04g35250, LOC_Os04g35260, LOC_Os04g35270, LOC_Os04g35290, LOC_Os04g35300, LOC_Os04g35390, LOC_Os04g35440, LOC_Os04g35480, LOC_Os04g35490, LOC_Os04g35500, LOC_Os04g35530, LOC_Os04g35534, LOC_Os04g35580, LOC_Os04g35650, LOC_Os04g35670, LOC_Os04g35690, LOC_Os04g35700, LOC_Os04g35710, LOC_Os04g35720, LOC_Os04g35730, LOC_Os04g35760,
LOC_Os04g35770, LOC_Os04g35864, LOC_Os04g35910, LOC_Os04g35930, LOC_Os04g35990, LOC_Os04g36000, LOC_Os04g36010, LOC_Os04g36020, LOC_Os04g36050, LOC_Os04g36600, LOC_Os04g36610, LOC_Os04g36630, LOC_Os04g36640, LOC_Os04g36650, LOC_Os04g36660, LOC_Os04g36700, LOC_Os04g36710, LOC_Os04g36730, LOC_Os04g36770, LOC_Os04g36780, LOC_Os04g36840, LOC_Os04g36850, LOC_Os04g36859, LOC_Os04g36880, LOC_Os04g36890,
LOC_Os04g37430, LOC_Os04g37460, LOC_Os04g37470, LOC_Os04g37510, LOC_Os04g37520, LOC_Os04g37530, LOC_Os04g37630, LOC_Os04g37660, LOC_Os04g37690, LOC_Os04g37720, LOC_Os04g37740, LOC_Os04g37860, LOC_Os04g37890, LOC_Os04g37930, LOC_Os04g37940, LOC_Os04g37960, LOC_Os04g37970, LOC_Os04g38000, LOC_Os04g38042, LOC_Os04g38230, LOC_Os04g38250, LOC_Os04g38270, LOC_Os04g38274, LOC_Os04g38310, LOC_Os04g38330,
LOC_Os04g38380, LOC_Os04g38480, LOC_Os04g38500, LOC_Os04g38540, LOC_Os04g38630, LOC_Os04g38700, LOC_Os04g38730, LOC_Os04g38800, LOC_Os04g38885, LOC_Os04g38900, LOC_Os04g38930, LOC_Os04g38980, LOC_Os04g39000, LOC_Os04g39050, LOC_Os04g39070, LOC_Os04g39100, LOC_Os04g39160, LOC_Os04g39210, LOC_Os04g39220, LOC_Os04g39250, LOC_Os04g39260, LOC_Os04g39440, LOC_Os04g39470, LOC_Os04g39520, LOC_Os04g39570,
LOC_Os04g39650, LOC_Os04g39660, LOC_Os04g39670, LOC_Os04g39700, LOC_Os04g39770, LOC_Os04g39800, LOC_Os04g39890, LOC_Os04g39950, LOC_Os04g39970, LOC_Os04g40000, LOC_Os04g40010, LOC_Os04g40080, LOC_Os04g40110, LOC_Os04g40120, LOC_Os04g40130, LOC_Os04g40250, LOC_Os04g40300, LOC_Os04g40320, LOC_Os04g40330, LOC_Os04g40370, LOC_Os04g40390, LOC_Os04g40400, LOC_Os04g40475, LOC_Os04g40490, LOC_Os04g40500,
LOC_Os04g40520, LOC_Os04g40550, LOC_Os04g40590, LOC_Os04g40620, LOC_Os04g40650, LOC_Os04g40720, LOC_Os04g40730, LOC_Os04g40740, LOC_Os04g40750, LOC_Os04g40790, LOC_Os04g40840, LOC_Os04g40850, LOC_Os04g40880, LOC_Os04g40900, LOC_Os04g41000, LOC_Os04g41010, LOC_Os04g41020, LOC_Os04g41050, LOC_Os04g41080, LOC_Os04g41100, LOC_Os04g41120, LOC_Os04g41140, LOC_Os04g41150, LOC_Os04g41200, LOC_Os04g41220,
LOC_Os04g41280, LOC_Os04g41300, LOC_Os04g41450, LOC_Os04g41490, LOC_Os04g41510, LOC_Os04g41560, LOC_Os04g41580, LOC_Os04g41630, LOC_Os04g41660, LOC_Os04g41800, LOC_Os04g42010, LOC_Os04g42090, LOC_Os04g42095, LOC_Os04g42120, LOC_Os04g42134, LOC_Os04g42174, LOC_Os04g42200, LOC_Os04g42220, LOC_Os04g42230, LOC_Os04g42270, LOC_Os04g42280, LOC_Os04g42380, LOC_Os04g42451, LOC_Os04g42490, LOC_Os04g42530,
LOC_Os04g42550, LOC_Os04g42560, LOC_Os04g42580, LOC_Os04g42720, LOC_Os04g42730, LOC_Os04g42760, LOC_Os04g42800, LOC_Os04g42820, LOC_Os04g42870, LOC_Os04g42880, LOC_Os04g42900, LOC_Os04g42910, LOC_Os04g42940, LOC_Os04g42990, LOC_Os04g43030, LOC_Os04g43050, LOC_Os04g43120, LOC_Os04g43140, LOC_Os04g43164, LOC_Os04g43190, LOC_Os04g43340, LOC_Os04g43350, LOC_Os04g43370, LOC_Os04g43380, LOC_Os04g43430,
LOC_Os04g43450, LOC_Os04g43550, LOC_Os04g43590, LOC_Os04g43610, LOC_Os04g43690, LOC_Os04g43700, LOC_Os04g43750, LOC_Os04g43770, LOC_Os04g43790, LOC_Os04g43800, LOC_Os04g43810, LOC_Os04g43880, LOC_Os04g43910, LOC_Os04g43916, LOC_Os04g43960, LOC_Os04g44020, LOC_Os04g44060, LOC_Os04g44070, LOC_Os04g44080, LOC_Os04g44090, LOC_Os04g44100, LOC_Os04g44140, LOC_Os04g44170, LOC_Os04g44180, LOC_Os04g44230,
LOC_Os04g44270, LOC_Os04g44290, LOC_Os04g44380, LOC_Os04g44390, LOC_Os04g44420, LOC_Os04g44540, LOC_Os04g44550, LOC_Os04g44570, LOC_Os04g44640, LOC_Os04g44660, LOC_Os04g44670, LOC_Os04g44690, LOC_Os04g44710, LOC_Os04g44730, LOC_Os04g44760, LOC_Os04g44810, LOC_Os04g45030, LOC_Os04g45040, LOC_Os04g45110, LOC_Os04g45130, LOC_Os04g45280, LOC_Os04g45290, LOC_Os04g45300, LOC_Os04g45310, LOC_Os04g45360,
LOC_Os04g45410, LOC_Os04g45440, LOC_Os04g45450, LOC_Os04g45480, LOC_Os04g45500, LOC_Os04g45610, LOC_Os04g45620, LOC_Os04g45750, LOC_Os04g45940, LOC_Os04g45950, LOC_Os04g46030, LOC_Os04g46110, LOC_Os04g46120, LOC_Os04g46170, LOC_Os04g46240, LOC_Os04g46260, LOC_Os04g46310, LOC_Os04g46360, LOC_Os04g46370, LOC_Os04g46380, LOC_Os04g46384, LOC_Os04g46470, LOC_Os04g46580, LOC_Os04g46610, LOC_Os04g46620,
LOC_Os04g46639, LOC_Os04g46790, LOC_Os04g46800, LOC_Os04g46870, LOC_Os04g46894, LOC_Os04g46920, LOC_Os04g47010, LOC_Os04g47090, LOC_Os04g47110, LOC_Os04g47170, LOC_Os04g47190, LOC_Os04g47240, LOC_Os04g47260, LOC_Os04g47270, LOC_Os04g47280, LOC_Os04g47320, LOC_Os04g47370, LOC_Os04g47380, LOC_Os04g47430, LOC_Os04g47530, LOC_Os04g47570, LOC_Os04g47590, LOC_Os04g47640, LOC_Os04g47680, LOC_Os04g47780,
LOC_Os04g47830, LOC_Os04g47940, LOC_Os04g47950, LOC_Os04g47960, LOC_Os04g48020, LOC_Os04g48140, LOC_Os04g48240, LOC_Os04g48260, LOC_Os04g48320, LOC_Os04g48330, LOC_Os04g48375, LOC_Os04g48480, LOC_Os04g48580, LOC_Os04g48600, LOC_Os04g48690, LOC_Os04g48700, LOC_Os04g48710, LOC_Os04g48810, LOC_Os04g48820, LOC_Os04g48970, LOC_Os04g49020, LOC_Os04g49050, LOC_Os04g49060, LOC_Os04g49070, LOC_Os04g49080,
LOC_Os04g49270, LOC_Os04g49394, LOC_Os04g49500, LOC_Os04g49520, LOC_Os04g49530, LOC_Os04g49580, LOC_Os04g49610, LOC_Os04g49780, LOC_Os04g49830, LOC_Os04g49840, LOC_Os04g49860, LOC_Os04g49870, LOC_Os04g49880, LOC_Os04g49960, LOC_Os04g49980, LOC_Os04g50010, LOC_Os04g50040, LOC_Os04g50070, LOC_Os04g50090, LOC_Os04g50110, LOC_Os04g50172, LOC_Os04g50180, LOC_Os04g50212, LOC_Os04g50660, LOC_Os04g50720,
LOC_Os04g50730, LOC_Os04g50740, LOC_Os04g50750, LOC_Os04g50770, LOC_Os04g50790, LOC_Os04g50820, LOC_Os04g50864, LOC_Os04g50870, LOC_Os04g50880, LOC_Os04g50910, LOC_Os04g50990, LOC_Os04g51009, LOC_Os04g51020, LOC_Os04g51130, LOC_Os04g51220, LOC_Os04g51320, LOC_Os04g51360, LOC_Os04g51420, LOC_Os04g51480, LOC_Os04g51520, LOC_Os04g51560, LOC_Os04g51630, LOC_Os04g51660, LOC_Os04g51680, LOC_Os04g51690,
LOC_Os04g51700, LOC_Os04g51760, LOC_Os04g51770, LOC_Os04g51800, LOC_Os04g51850, LOC_Os04g51900, LOC_Os04g51960, LOC_Os04g51990, LOC_Os04g52030, LOC_Os04g52040, LOC_Os04g52050, LOC_Os04g52074, LOC_Os04g52130, LOC_Os04g52164, LOC_Os04g52180, LOC_Os04g52190, LOC_Os04g52230, LOC_Os04g52240, LOC_Os04g52260, LOC_Os04g52290, LOC_Os04g52300, LOC_Os04g52340, LOC_Os04g52361, LOC_Os04g52370, LOC_Os04g52400,
LOC_Os04g52440, LOC_Os04g52560, LOC_Os04g52570, LOC_Os04g52580, LOC_Os04g52650, LOC_Os04g52680, LOC_Os04g52684, LOC_Os04g52700, LOC_Os04g52710, LOC_Os04g52725, LOC_Os04g52740, LOC_Os04g52760, LOC_Os04g52770, LOC_Os04g52800, LOC_Os04g52820, LOC_Os04g52850, LOC_Os04g52980, LOC_Os04g53030, LOC_Os04g53060, LOC_Os04g53080, LOC_Os04g53110, LOC_Os04g53130, LOC_Os04g53160, LOC_Os04g53214, LOC_Os04g53330,
LOC_Os04g53380, LOC_Os04g53410, LOC_Os04g53520, LOC_Os04g53544, LOC_Os04g53550, LOC_Os04g53600, LOC_Os04g53612, LOC_Os04g53620, LOC_Os04g53660, LOC_Os04g53670, LOC_Os04g53680, LOC_Os04g53700, LOC_Os04g53790, LOC_Os04g53840, LOC_Os04g53930, LOC_Os04g54090, LOC_Os04g54330, LOC_Os04g54340, LOC_Os04g54380, LOC_Os04g54390, LOC_Os04g54410, LOC_Os04g54420, LOC_Os04g54440, LOC_Os04g54520, LOC_Os04g54540,
LOC_Os04g54560, LOC_Os04g54564, LOC_Os04g54580, LOC_Os04g54590, LOC_Os04g54630, LOC_Os04g54660, LOC_Os04g54680, LOC_Os04g54800, LOC_Os04g54820, LOC_Os04g54840, LOC_Os04g54850, LOC_Os04g54880, LOC_Os04g54910, LOC_Os04g54960, LOC_Os04g55050, LOC_Os04g55120, LOC_Os04g55130, LOC_Os04g55170, LOC_Os04g55210, LOC_Os04g55220, LOC_Os04g55310, LOC_Os04g55330, LOC_Os04g55360, LOC_Os04g55400, LOC_Os04g55680,
LOC_Os04g55700, LOC_Os04g55780, LOC_Os04g55840, LOC_Os04g55860, LOC_Os04g55879, LOC_Os04g55899, LOC_Os04g55980, LOC_Os04g56000, LOC_Os04g56010, LOC_Os04g56020, LOC_Os04g56030, LOC_Os04g56040, LOC_Os04g56050, LOC_Os04g56100, LOC_Os04g56140, LOC_Os04g56220, LOC_Os04g56240, LOC_Os04g56280, LOC_Os04g56330, LOC_Os04g56350, LOC_Os04g56360, LOC_Os04g56370, LOC_Os04g56405, LOC_Os04g56580, LOC_Os04g56610,
LOC_Os04g56640, LOC_Os04g56646, LOC_Os04g56654, LOC_Os04g56710, LOC_Os04g56730, LOC_Os04g56760, LOC_Os04g56770, LOC_Os04g56810, LOC_Os04g56960, LOC_Os04g56995, LOC_Os04g57020, LOC_Os04g57030, LOC_Os04g57100, LOC_Os04g57150, LOC_Os04g57154, LOC_Os04g57190, LOC_Os04g57230, LOC_Os04g57340, LOC_Os04g57370, LOC_Os04g57410, LOC_Os04g57470, LOC_Os04g57480, LOC_Os04g57490, LOC_Os04g57500, LOC_Os04g57540,
LOC_Os04g57560, LOC_Os04g57670, LOC_Os04g57710, LOC_Os04g57730, LOC_Os04g57750, LOC_Os04g57770, LOC_Os04g57780, LOC_Os04g57790, LOC_Os04g57804, LOC_Os04g57810, LOC_Os04g57860, LOC_Os04g57880, LOC_Os04g57920, LOC_Os04g57930, LOC_Os04g57940, LOC_Os04g57950, LOC_Os04g58000, LOC_Os04g58040, LOC_Os04g58055, LOC_Os04g58070, LOC_Os04g58180, LOC_Os04g58220, LOC_Os04g58230, LOC_Os04g58330, LOC_Os04g58340,
LOC_Os04g58350, LOC_Os04g58460, LOC_Os04g58480, LOC_Os04g58504, LOC_Os04g58550, LOC_Os04g58555, LOC_Os04g58600, LOC_Os04g58680, LOC_Os04g58770, LOC_Os04g58780, LOC_Os04g58830, LOC_Os04g58870, LOC_Os04g58970, LOC_Os04g58980, LOC_Os04g59030, LOC_Os04g59040, LOC_Os04g59060, LOC_Os04g59300, LOC_Os04g59394, LOC_Os04g59400, LOC_Os04g59460, LOC_Os04g59560, LOC_Os04g59570, LOC_Os04g59600, LOC_Os04g59620,
LOC_Os05g00998, LOC_Os05g01010, LOC_Os05g01030, LOC_Os05g01060, LOC_Os05g01080, LOC_Os05g01190, LOC_Os05g01210, LOC_Os05g01230, LOC_Os05g01330, LOC_Os05g01420, LOC_Os05g01430, LOC_Os05g01450, LOC_Os05g01500, LOC_Os05g01590, LOC_Os05g01680, LOC_Os05g01750, LOC_Os05g01840, LOC_Os05g01860, LOC_Os05g01870, LOC_Os05g01880, LOC_Os05g01890, LOC_Os05g01920, LOC_Os05g01994, LOC_Os05g02030, LOC_Os05g02040,
LOC_Os05g02050, LOC_Os05g02100, LOC_Os05g02110, LOC_Os05g02130, LOC_Os05g02160, LOC_Os05g02180, LOC_Os05g02190, LOC_Os05g02240, LOC_Os05g02400, LOC_Os05g02410, LOC_Os05g02460, LOC_Os05g02500, LOC_Os05g02540, LOC_Os05g02550, LOC_Os05g02560, LOC_Os05g02564, LOC_Os05g02580, LOC_Os05g02590, LOC_Os05g02610, LOC_Os05g02630, LOC_Os05g02680, LOC_Os05g02690, LOC_Os05g02730, LOC_Os05g02760, LOC_Os05g02840,
LOC_Os05g02870, LOC_Os05g02880, LOC_Os05g02890, LOC_Os05g02920, LOC_Os05g02970, LOC_Os05g03020, LOC_Os05g03030, LOC_Os05g03060, LOC_Os05g03070, LOC_Os05g03080, LOC_Os05g03110, LOC_Os05g03150, LOC_Os05g03160, LOC_Os05g03200, LOC_Os05g03240, LOC_Os05g03280, LOC_Os05g03400, LOC_Os05g03440, LOC_Os05g03450, LOC_Os05g03500, LOC_Os05g03510, LOC_Os05g03520, LOC_Os05g03540, LOC_Os05g03550, LOC_Os05g03560,
LOC_Os05g03620, LOC_Os05g03680, LOC_Os05g03780, LOC_Os05g03800, LOC_Os05g03820, LOC_Os05g03830, LOC_Os05g03865, LOC_Os05g03910, LOC_Os05g03972, LOC_Os05g04020, LOC_Os05g04060, LOC_Os05g04070, LOC_Os05g04100, LOC_Os05g04110, LOC_Os05g04180, LOC_Os05g04210, LOC_Os05g04220, LOC_Os05g04310, LOC_Os05g04330, LOC_Os05g04360, LOC_Os05g04370, LOC_Os05g04390, LOC_Os05g04400, LOC_Os05g04470, LOC_Os05g04510,
LOC_Os05g04530, LOC_Os05g04540, LOC_Os05g04570, LOC_Os05g04640, LOC_Os05g04650, LOC_Os05g04670, LOC_Os05g04720, LOC_Os05g04770, LOC_Os05g04810, LOC_Os05g04830, LOC_Os05g04840, LOC_Os05g04850, LOC_Os05g04870, LOC_Os05g04940, LOC_Os05g04960, LOC_Os05g04990, LOC_Os05g05050, LOC_Os05g05130, LOC_Os05g05180, LOC_Os05g05190, LOC_Os05g05200, LOC_Os05g05210, LOC_Os05g05220, LOC_Os05g05240, LOC_Os05g05260,
LOC_Os05g05280, LOC_Os05g05300, LOC_Os05g05310, LOC_Os05g05330, LOC_Os05g05370, LOC_Os05g05440, LOC_Os05g05470, LOC_Os05g05490, LOC_Os05g05500, LOC_Os05g05520, LOC_Os05g05560, LOC_Os05g05570, LOC_Os05g05610, LOC_Os05g05660, LOC_Os05g05690, LOC_Os05g05740, LOC_Os05g05800, LOC_Os05g05810, LOC_Os05g05840, LOC_Os05g05850, LOC_Os05g05860, LOC_Os05g05870, LOC_Os05g05900, LOC_Os05g05960, LOC_Os05g05970,
LOC_Os05g06000, LOC_Os05g06028, LOC_Os05g06040, LOC_Os05g06050, LOC_Os05g06070, LOC_Os05g06080, LOC_Os05g06120, LOC_Os05g06140, LOC_Os05g06150, LOC_Os05g06180, LOC_Os05g06250, LOC_Os05g06280, LOC_Os05g06310, LOC_Os05g06330, LOC_Os05g06360, LOC_Os05g06410, LOC_Os05g06440, LOC_Os05g06450, LOC_Os05g06460, LOC_Os05g06470, LOC_Os05g06510, LOC_Os05g06520, LOC_Os05g06540, LOC_Os05g06570, LOC_Os05g06600,
LOC_Os05g06630, LOC_Os05g06650, LOC_Os05g06770, LOC_Os05g06790, LOC_Os05g06830, LOC_Os05g06890, LOC_Os05g06910, LOC_Os05g06970, LOC_Os05g07000, LOC_Os05g07010, LOC_Os05g07030, LOC_Os05g07050, LOC_Os05g07070, LOC_Os05g07100, LOC_Os05g07130, LOC_Os05g07180, LOC_Os05g07190, LOC_Os05g07250, LOC_Os05g07270, LOC_Os05g07290, LOC_Os05g07430, LOC_Os05g07440, LOC_Os05g07590, LOC_Os05g07610, LOC_Os05g07620,
LOC_Os05g07700, LOC_Os05g07720, LOC_Os05g07730, LOC_Os05g07810, LOC_Os05g07840, LOC_Os05g07850, LOC_Os05g07890, LOC_Os05g07900, LOC_Os05g07940, LOC_Os05g07950, LOC_Os05g08010, LOC_Os05g08030, LOC_Os05g08100, LOC_Os05g08120, LOC_Os05g08230, LOC_Os05g08350, LOC_Os05g08360, LOC_Os05g08380, LOC_Os05g08400, LOC_Os05g08410, LOC_Os05g08414, LOC_Os05g08440, LOC_Os05g08450, LOC_Os05g08460, LOC_Os05g08530,
LOC_Os05g08570, LOC_Os05g08590, LOC_Os05g08600, LOC_Os05g08640, LOC_Os05g08710, LOC_Os05g08740, LOC_Os05g08760, LOC_Os05g08790, LOC_Os05g08820, LOC_Os05g08830, LOC_Os05g08840, LOC_Os05g08850, LOC_Os05g08854, LOC_Os05g08890, LOC_Os05g08920, LOC_Os05g09000, LOC_Os05g09050, LOC_Os05g09290, LOC_Os05g09350, LOC_Os05g09360, LOC_Os05g09370, LOC_Os05g09440, LOC_Os05g09480, LOC_Os05g09540, LOC_Os05g09580,
LOC_Os05g09590, LOC_Os05g09630, LOC_Os05g09640, LOC_Os05g09650, LOC_Os05g09660, LOC_Os05g09700, LOC_Os05g09708, LOC_Os05g10210, LOC_Os05g10220, LOC_Os05g10230, LOC_Os05g10290, LOC_Os05g10310, LOC_Os05g10330, LOC_Os05g10360, LOC_Os05g10370, LOC_Os05g10400, LOC_Os05g10414, LOC_Os05g10450, LOC_Os05g10570, LOC_Os05g10590, LOC_Os05g10600, LOC_Os05g10625, LOC_Os05g10740, LOC_Os05g10750, LOC_Os05g10754,
LOC_Os05g10820, LOC_Os05g10930, LOC_Os05g10940, LOC_Os05g11000, LOC_Os05g11030, LOC_Os05g11040, LOC_Os05g11064, LOC_Os05g11090, LOC_Os05g11100, LOC_Os05g11130, LOC_Os05g11140, LOC_Os05g11210, LOC_Os05g11220, LOC_Os05g11230, LOC_Os05g11240, LOC_Os05g11340, LOC_Os05g11350, LOC_Os05g11360, LOC_Os05g11380, LOC_Os05g11550, LOC_Os05g11640, LOC_Os05g11700, LOC_Os05g11710, LOC_Os05g11780, LOC_Os05g11810,
LOC_Os05g11870, LOC_Os05g11890, LOC_Os05g11920, LOC_Os05g11930, LOC_Os05g11960, LOC_Os05g11970, LOC_Os05g11980, LOC_Os05g11990, LOC_Os05g12000, LOC_Os05g12020, LOC_Os05g12100, LOC_Os05g12110, LOC_Os05g12120, LOC_Os05g12330, LOC_Os05g12440, LOC_Os05g12490, LOC_Os05g12500, LOC_Os05g12550, LOC_Os05g12720, LOC_Os05g12790, LOC_Os05g12808, LOC_Os05g13390, LOC_Os05g13480, LOC_Os05g13560, LOC_Os05g13590,
LOC_Os05g13640, LOC_Os05g13804, LOC_Os05g13860, LOC_Os05g13870, LOC_Os05g13950, LOC_Os05g13960, LOC_Os05g13980, LOC_Os05g14030, LOC_Os05g14040, LOC_Os05g14070, LOC_Os05g14150, LOC_Os05g14250, LOC_Os05g14300, LOC_Os05g14310, LOC_Os05g14320, LOC_Os05g14360, LOC_Os05g14440, LOC_Os05g14480, LOC_Os05g14510, LOC_Os05g14520, LOC_Os05g14570, LOC_Os05g14720, LOC_Os05g14730, LOC_Os05g14770, LOC_Os05g14820,
LOC_Os05g14830, LOC_Os05g14960, LOC_Os05g14990, LOC_Os05g15030, LOC_Os05g15070, LOC_Os05g15100, LOC_Os05g15120, LOC_Os05g15130, LOC_Os05g15180, LOC_Os05g15220, LOC_Os05g15240, LOC_Os05g15260, LOC_Os05g15370, LOC_Os05g15400, LOC_Os05g15540, LOC_Os05g15580, LOC_Os05g15600, LOC_Os05g15620, LOC_Os05g15650, LOC_Os05g15670, LOC_Os05g15720, LOC_Os05g15770, LOC_Os05g15790, LOC_Os05g15810, LOC_Os05g15820,
LOC_Os05g15850, LOC_Os05g16010, LOC_Os05g16030, LOC_Os05g16060, LOC_Os05g16100, LOC_Os05g16110, LOC_Os05g16140, LOC_Os05g16160, LOC_Os05g16220, LOC_Os05g16230, LOC_Os05g16240, LOC_Os05g16250, LOC_Os05g16315, LOC_Os05g16320, LOC_Os05g16340, LOC_Os05g16360, LOC_Os05g16400, LOC_Os05g16440, LOC_Os05g16520, LOC_Os05g16530, LOC_Os05g16550, LOC_Os05g16590, LOC_Os05g16610, LOC_Os05g16660, LOC_Os05g16664,
LOC_Os05g16750, LOC_Os05g16780, LOC_Os05g16810, LOC_Os05g16860, LOC_Os05g16889, LOC_Os05g16960, LOC_Os05g16990, LOC_Os05g17050, LOC_Os05g17110, LOC_Os05g17210, LOC_Os05g17230, LOC_Os05g17250, LOC_Os05g17370, LOC_Os05g17390, LOC_Os05g17440, LOC_Os05g17560, LOC_Os05g17640, LOC_Os05g17650, LOC_Os05g17680, LOC_Os05g17690, LOC_Os05g17710, LOC_Os05g17730, LOC_Os05g17780, LOC_Os05g17790, LOC_Os05g17849,
LOC_Os05g17980, LOC_Os05g18070, LOC_Os05g18120, LOC_Os05g18170, LOC_Os05g18200, LOC_Os05g18280, LOC_Os05g18350, LOC_Os05g18390, LOC_Os05g18480, LOC_Os05g18524, LOC_Os05g18540, LOC_Os05g18560, LOC_Os05g18570, LOC_Os05g18640, LOC_Os05g18650, LOC_Os05g18670, LOC_Os05g18700, LOC_Os05g18730, LOC_Os05g18740, LOC_Os05g18780, LOC_Os05g18860, LOC_Os05g18960, LOC_Os05g18970, LOC_Os05g19010, LOC_Os05g19040,
LOC_Os05g19230, LOC_Os05g19280, LOC_Os05g19290, LOC_Os05g19300, LOC_Os05g19320, LOC_Os05g19370, LOC_Os05g19390, LOC_Os05g19420, LOC_Os05g19450, LOC_Os05g19520, LOC_Os05g19630, LOC_Os05g19650, LOC_Os05g19690, LOC_Os05g19710, LOC_Os05g19764, LOC_Os05g19840, LOC_Os05g19900, LOC_Os05g19930, LOC_Os05g19940, LOC_Os05g20060, LOC_Os05g20090, LOC_Os05g20129, LOC_Os05g20190, LOC_Os05g20304, LOC_Os05g20420,
LOC_Os05g20810, LOC_Os05g20860, LOC_Os05g20910, LOC_Os05g21060, LOC_Os05g21080, LOC_Os05g21140, LOC_Os05g22260, LOC_Os05g22280, LOC_Os05g22370, LOC_Os05g22430, LOC_Os05g22460, LOC_Os05g22470, LOC_Os05g22580, LOC_Os05g22630, LOC_Os05g22650, LOC_Os05g22770, LOC_Os05g22830, LOC_Os05g22880, LOC_Os05g22910, LOC_Os05g22960, LOC_Os05g22970, LOC_Os05g22980, LOC_Os05g23030, LOC_Os05g23040, LOC_Os05g23070,
LOC_Os05g23090, LOC_Os05g23100, LOC_Os05g23180, LOC_Os05g23200, LOC_Os05g23220, LOC_Os05g23260, LOC_Os05g23270, LOC_Os05g23290, LOC_Os05g23410, LOC_Os05g23430, LOC_Os05g23440, LOC_Os05g23450, LOC_Os05g23460, LOC_Os05g23550, LOC_Os05g23670, LOC_Os05g23700, LOC_Os05g23760, LOC_Os05g23830, LOC_Os05g23850, LOC_Os05g24000, LOC_Os05g24090, LOC_Os05g24150, LOC_Os05g24170, LOC_Os05g24270, LOC_Os05g24280,
LOC_Os05g24390, LOC_Os05g24530, LOC_Os05g24540, LOC_Os05g24670, LOC_Os05g24680, LOC_Os05g24760, LOC_Os05g24870, LOC_Os05g24880, LOC_Os05g24890, LOC_Os05g24910, LOC_Os05g25030, LOC_Os05g25060, LOC_Os05g25070, LOC_Os05g25100, LOC_Os05g25120, LOC_Os05g25194, LOC_Os05g25250, LOC_Os05g25440, LOC_Os05g25460, LOC_Os05g25480, LOC_Os05g25520, LOC_Os05g25530, LOC_Os05g25560, LOC_Os05g25570, LOC_Os05g25580,
LOC_Os05g25640, LOC_Os05g25650, LOC_Os05g25660, LOC_Os05g25670, LOC_Os05g25680, LOC_Os05g25780, LOC_Os05g25800, LOC_Os05g25930, LOC_Os05g25950, LOC_Os05g25960, LOC_Os05g26032, LOC_Os05g26120, LOC_Os05g26140, LOC_Os05g26150, LOC_Os05g26220, LOC_Os05g26260, LOC_Os05g26270, LOC_Os05g26320, LOC_Os05g26540, LOC_Os05g26550, LOC_Os05g26580, LOC_Os05g26610, LOC_Os05g26640, LOC_Os05g26660, LOC_Os05g26780,
LOC_Os05g26800, LOC_Os05g26850, LOC_Os05g26860, LOC_Os05g26870, LOC_Os05g26990, LOC_Os05g27140, LOC_Os05g27180, LOC_Os05g27200, LOC_Os05g27250, LOC_Os05g27280, LOC_Os05g27290, LOC_Os05g27370, LOC_Os05g27440, LOC_Os05g27450, LOC_Os05g27480, LOC_Os05g27490, LOC_Os05g27610, LOC_Os05g27640, LOC_Os05g27660, LOC_Os05g27700, LOC_Os05g27760, LOC_Os05g27790, LOC_Os05g27870, LOC_Os05g27880, LOC_Os05g27890
